MapMan bin: Photosynthesis > photophosphorylation > photosystem I > LHC-I complex
Species: Vaccinium macrocarpon
Database: MapMan bin assignment (PLAZA 5.0)
Identifier: 1.1.4.1
Parent bin: Photosynthesis > photophosphorylation > photosystem I
Child terms with annotated genes: Photosynthesis > photophosphorylation > photosystem I > LHC-I complex > component LHCa1 (1); Photosynthesis > photophosphorylation > photosystem I > LHC-I complex > component LHCa2 (1); Photosynthesis > photophosphorylation > photosystem I > LHC-I complex > component LHCa3 (1); Photosynthesis > photophosphorylation > photosystem I > LHC-I complex > component LHCa4 (1); Photosynthesis > photophosphorylation > photosystem I > LHC-I complex > component LHCa5 (1); Photosynthesis > photophosphorylation > photosystem I > LHC-I complex > component LHCa6 (1)

Photosynthesis > photophosphorylation > photosystem I > LHC-I complex > component LHCa1 (1):
- vmacro04877

Photosynthesis > photophosphorylation > photosystem I > LHC-I complex > component LHCa2 (1):
- vmacro16105

Photosynthesis > photophosphorylation > photosystem I > LHC-I complex > component LHCa3 (1):
- vmacro09452

Photosynthesis > photophosphorylation > photosystem I > LHC-I complex > component LHCa4 (1):
vmacro16542

Photosynthesis > photophosphorylation > photosystem I > LHC-I complex > component LHCa5 (1):
- vmacro21524

Photosynthesis > photophosphorylation > photosystem I > LHC-I complex > component LHCa6 (1):
- vmacro17117
